# Cell wall organisation > pectin > homogalacturonan

Organism: Asparagus officinalis
Source: MapMan bin assignment (PLAZA 5.0)

Cell wall organisation > pectin > homogalacturonan > biosynthesis (5):
evm.TU.AsparagusV1_02.94.V1.1, evm.TU.AsparagusV1_04.856.V1.1, evm.TU.AsparagusV1_05.291.V1.1, evm.TU.AsparagusV1_05.598.V1.1, evm.TU.AsparagusV1_08.3642.V1.1

Cell wall organisation > pectin > homogalacturonan > modification and degradation (42):
- evm.TU.AsparagusV1_01.2645.V1.1
- evm.TU.AsparagusV1_01.292.V1.1
- evm.TU.AsparagusV1_01.3616.V1.1
- evm.TU.AsparagusV1_01.3639.V1.1
- evm.TU.AsparagusV1_01.727.V1.1
- evm.TU.AsparagusV1_02.2159.V1.1
- evm.TU.AsparagusV1_03.1269.V1.1
- evm.TU.AsparagusV1_03.1328.V1.1
- evm.TU.AsparagusV1_03.1377.V1.1
- evm.TU.AsparagusV1_03.1379.V1.1
- evm.TU.AsparagusV1_03.1573.V1.1
- evm.TU.AsparagusV1_03.2546.V1.1
- evm.TU.AsparagusV1_04.336.V1.1
- evm.TU.AsparagusV1_04.337.V1.1
- evm.TU.AsparagusV1_04.338.V1.1
- evm.TU.AsparagusV1_04.339.V1.1
- evm.TU.AsparagusV1_04.342.V1.1
- evm.TU.AsparagusV1_04.343.V1.1
- evm.TU.AsparagusV1_04.3518.V1.1
- evm.TU.AsparagusV1_05.1060.V1.1
- evm.TU.AsparagusV1_05.1221.V1.1
- evm.TU.AsparagusV1_05.175.V1.1
- evm.TU.AsparagusV1_05.176.V1.1
- evm.TU.AsparagusV1_05.790.V1.1
- evm.TU.AsparagusV1_05.792.V1.1
- evm.TU.AsparagusV1_06.132.V1.1
- evm.TU.AsparagusV1_06.1527.V1.1
- evm.TU.AsparagusV1_06.321.V1.1
- evm.TU.AsparagusV1_06.328.V1.1
- evm.TU.AsparagusV1_07.1265.V1.1
- evm.TU.AsparagusV1_07.1269.V1.1
- evm.TU.AsparagusV1_07.1425.V1.1
- evm.TU.AsparagusV1_07.1895.V1.1
- evm.TU.AsparagusV1_07.3552.V1.1
- evm.TU.AsparagusV1_08.2522.V1.1
- evm.TU.AsparagusV1_08.254.V1.1
- evm.TU.AsparagusV1_08.2730.V1.1
- evm.TU.AsparagusV1_08.2783.V1.1
- evm.TU.AsparagusV1_08.3250.V1.1
- evm.TU.AsparagusV1_09.1625.V1.1
- evm.TU.AsparagusV1_Unassigned.562.V1.1
- evm.TU.AsparagusV1_Unassigned.573.V1.1

Identifier: 21.3.1
Parent bin: Cell wall organisation > pectin
Child terms with annotated genes: Cell wall organisation > pectin > homogalacturonan > biosynthesis (5); Cell wall organisation > pectin > homogalacturonan > modification and degradation (42)
